Organism: Sanguibacter keddieii DSM 10542. Proteins placed by automatic annotation (unreviewed entries).

Member: thymidylate synthase (EC 2.1.1.45). Genes: thyA (Sked_23310, D1BJ52)
  dUMP + (6R)-5,10-methylene-5,6,7,8-tetrahydrofolate = 7,8-dihydrofolate + dTMP [RHEA:12104]

Pathway: dTTP biosynthesis (pyrimidine metabolism) in Sanguibacter keddieii DSM 10542.
